Cyanoamino acid metabolism - Thermus antranikianii
KEGG pathway tant00460
Organism: Thermus antranikianii (Prokaryotes > Bacteria > Deinococcota > Thermus)
The steps and any description are KEGG's general ones. This genome's genes are matched to them by orthology.
Class: Metabolism > Metabolism of other amino acids

Reactions:
3-Cyano-L-alanine => gamma-Glutamyl-beta-cyanoalanine. 3-Cyano-L-alanine + L-Glutamate <=> gamma-Glutamyl-beta-cyanoalanine + H2O (R03970, EC 2.3.2.2). Catalysed by gamma-glutamyltranspeptidase / glutathione hydrolase: KNN15_11030.
3-Aminopropiononitrile => gamma-Glutamyl-beta-aminopropiononitrile. 3-Aminopropiononitrile + L-Glutamate <=> gamma-Glutamyl-beta-aminopropiononitrile + H2O (R03971, EC 2.3.2.2). Catalysed by gamma-glutamyltranspeptidase / glutathione hydrolase: KNN15_11030.
Dhurrin => (S)-4-Hydroxymandelonitrile. Dhurrin + H2O <=> (S)-4-Hydroxymandelonitrile + beta-D-Glucose (R10035, EC 3.2.1.21). Catalysed by beta-glucosidase: KNN15_10360.
Glycine <=> L-Serine. 5,10-Methylenetetrahydrofolate + Glycine + H2O <=> Tetrahydrofolate + L-Serine (R00945, EC 2.1.2.1). Catalysed by glycine hydroxymethyltransferase: KNN15_02500.
Prunasin => Mandelonitrile. Prunasin + H2O <=> Mandelonitrile + D-Glucose (R02558, EC 3.2.1.21). Catalysed by beta-glucosidase: KNN15_10360.
Amygdalin => Prunasin. Prunasin + D-Glucose <=> Amygdalin + H2O (R02985, EC 3.2.1.21). Catalysed by beta-glucosidase: KNN15_10360.
Lotaustralin => (2R)-2-Hydroxy-2-methylbutanenitrile. Lotaustralin + H2O <=> (2R)-2-Hydroxy-2-methylbutanenitrile + beta-D-Glucose (R10039, EC 3.2.1.21). Catalysed by beta-glucosidase: KNN15_10360.
Linamarin => Acetone cyanohydrin. Linamarin + H2O <=> Acetone cyanohydrin + beta-D-Glucose (R10040, EC 3.2.1.21). Catalysed by beta-glucosidase: KNN15_10360.
